Cell cycle organisation > mitosis and meiosis
Physcomitrium patens, MapMan bin assignment (PLAZA 5.0)

Identifier: 13.3
Parent bin: Cell cycle organisation
Child terms with annotated genes: Cell cycle organisation > mitosis and meiosis > chromatin condensation (7); Cell cycle organisation > mitosis and meiosis > chromosome segregation (24); Cell cycle organisation > mitosis and meiosis > metaphase to anaphase transition (26); Cell cycle organisation > mitosis and meiosis > sister chromatid separation (34); Cell cycle organisation > mitosis and meiosis > meiotic recombination (63)

Cell cycle organisation > mitosis and meiosis > chromatin condensation (7):
Pp3c7_4280, LOC112280437, LOC112290839, LOC112289580, LOC112288225, LOC112274880, LOC112295325

Cell cycle organisation > mitosis and meiosis > chromosome segregation (24):
LOC112287638, LOC112284256, LOC112279170, LOC112292128, Pp3c5_11060, LOC112287667, LOC112291736, Pp3c4_17930, LOC112289254, LOC112294444, LOC112279134, LOC112278965, Pp3c1_25950, Pp3c1_42830, LOC112285947, LOC112276818, Pp3c11_11580, LOC112279379, LOC112291461, LOC112294146, LOC141046009, LOC112290656, LOC112273049, LOC112275477

Cell cycle organisation > mitosis and meiosis > metaphase to anaphase transition (26):
- LOC112272877 (anaphase-promoting complex subunit 4)
- LOC112275764 (anaphase-promoting complex subunit 7)
- LOC112277030 (cell division cycle 20.2, cofactor of APC complex)
- LOC112277568 (cell division cycle 20.2, cofactor of APC complex)
- LOC112279549 (protein FIZZY-RELATED 1)
- LOC112280694 (anaphase-promoting complex subunit 5)
- LOC112281371 (protein FIZZY-RELATED 3)
- LOC112283094 (uncharacterized LOC112283094)
- LOC112284213 (cell division cycle protein 27 homolog B)
- LOC112284829 (uncharacterized LOC112284829)
- LOC112285119 (anaphase-promoting complex subunit 10)
- LOC112285185 (uncharacterized LOC112285185)
- LOC112285511 (cell division cycle 20.2, cofactor of APC complex)
- LOC112287346 (protein FIZZY-RELATED 3)
- LOC112288203 (uncharacterized LOC112288203)
- LOC112288284 (cell division cycle protein 27 homolog B)
- LOC112288310 (uncharacterized LOC112288310)
- LOC112288495 (anaphase-promoting complex subunit 8)
- LOC112288650 (anaphase-promoting complex subunit 1)
- LOC112288951 (anaphase-promoting complex subunit 2)
- LOC112289192 (B-type cell cycle switch protein ccs52A)
- LOC112293149 (anaphase-promoting complex subunit 6)
- Pp3c11_26540
- Pp3c1_28980
- Pp3c21_3130
- Pp3c21_3140

Cell cycle organisation > mitosis and meiosis > sister chromatid separation (34):
LOC112277001 LOC112286739 Pp3c12_10030 LOC112276441 LOC112276798 LOC112278530 LOC112288646 LOC112273310 LOC112276370 LOC112293737 LOC112293005 LOC112289830 Pp3c9_20349 LOC112287869 LOC112284075 LOC112280010 LOC112294880 LOC112277676 LOC112283552 LOC112285005 LOC112289301 LOC112285826 LOC112283240 LOC112275526 LOC112290470
LOC112288834 LOC112295459 LOC112287633 LOC112292035 LOC112273308 Pp3c9_20340 LOC112275466 LOC112273495 LOC112280969

Cell cycle organisation > mitosis and meiosis > meiotic recombination (63):
- LOC112273082 (DNA mismatch repair protein MSH4)
- LOC112273298 (DEAD-box ATP-dependent RNA helicase FANCM)
- LOC112273581 (replication protein A 70 kDa DNA-binding subunit A)
- LOC112273618 (meiotic recombination protein DMC1 homolog)
- LOC112273984 (uncharacterized LOC112273984)
- LOC112274050 (DNA topoisomerase 3-alpha)
- LOC112275601 (uncharacterized LOC112275601)
- LOC112275826 (homologous-pairing protein 2 homolog)
- LOC112276003 (replication protein A 70 kDa DNA-binding subunit A)
- LOC112276528 (uncharacterized LOC112276528)
- LOC112276567 (uncharacterized LOC112276567)
- LOC112276684 (double-strand break repair protein MRE11)
- LOC112276915 (protein POLLENLESS 3-LIKE 2)
- LOC112277219 (uncharacterized LOC112277219)
- LOC112277737 (replication protein A 32 kDa subunit A)
- LOC112278338 (replication protein A 14 kDa subunit)
- LOC112280622 (uncharacterized LOC112280622)
- LOC112280795 (nibrin homolog)
- LOC112281843 (recQ-mediated genome instability protein 1)
- LOC112281946 (ATPase family AAA domain-containing protein FIGL1)
- LOC112282248 (uncharacterized LOC112282248)
- LOC112282372 (meiotic nuclear division protein 1 homolog)
- LOC112282408 (DNA repair protein RAD51 homolog 3)
- LOC112282637 (ATP-dependent DNA helicase MER3 homolog)
- LOC112282779 (uncharacterized LOC112282779)
- LOC112282994 (fanconi-associated nuclease 1 homolog)
- LOC112282997 (uncharacterized LOC112282997)
- LOC112283180 (uncharacterized LOC112283180)
- LOC112284340 (uncharacterized LOC112284340)
- LOC112284408 (protein MULTIPOLAR SPINDLE 1)
- LOC112285076 (uncharacterized LOC112285076)
- LOC112285144 (type 2 DNA topoisomerase 6 subunit B-like)
- LOC112285315 (uncharacterized LOC112285315)
- LOC112285317 (uncharacterized LOC112285317)
- LOC112285725 (E3 ubiquitin-protein ligase CCNB1IP1 homolog)
- LOC112286511 (PHD finger protein PERSISTENT TAPETAL CELL 1)
- LOC112287857 (DNA repair protein RAD50)
- LOC112288585 (uncharacterized LOC112288585)
- LOC112289227 (replication protein A 70 kDa DNA-binding subunit D)
- LOC112289313 (flap endonuclease GEN-like 1)
- LOC112290643 (DNA mismatch repair protein MLH3)
- LOC112292142 (protein PUTATIVE RECOMBINATION INITIATION DEFECT 1)
- LOC112292280 (PHD finger protein PERSISTENT TAPETAL CELL 1)
- LOC112292334 (meiotic recombination protein SPO11-2)
- LOC112292675 (protein MHF2 homolog)
- LOC112293322 (crossover junction endonuclease MUS81)
- LOC112293510 (uncharacterized LOC112293510)
- LOC112293554 (uncharacterized LOC112293554)
- LOC112295664 (ATP-dependent DNA helicase Q-like 4A)
- Pp3c11_13620
- Pp3c13_14750
- Pp3c14_16730
- Pp3c24_5520
- Pp3c26_4940
- Pp3c26_4950
- Pp3c2_1780
- Pp3c2_410
- Pp3c2_9530
- Pp3c5_20800
- Pp3c5_4780
- Pp3c7_15450
- Pp3c8_9790
- Pp3s405_10
